L-histidine biosynthesis in Botrimarina mediterranea

Class: Amino-acid biosynthesis. Proteins placed by automatic annotation (unreviewed entries).

Sub-pathway: L-histidine from 5-phospho-alpha-D-ribose 1-diphosphate
Step 1 of 9: ATP phosphoribosyltransferase (EC 2.4.2.17). Genes: hisG (Spa11_14650, A0A518K659)
  1-(5-phospho-beta-D-ribosyl)-ATP + diphosphate = 5-phospho-alpha-D-ribose 1-diphosphate + ATP [RHEA:18473]
Step 2 of 9: phosphoribosyl-ATP diphosphatase (EC 3.6.1.31). Genes: hisE (Spa11_14640, A0A518K650)
  1-(5-phospho-beta-D-ribosyl)-ATP + H2O = 1-(5-phospho-beta-D-ribosyl)-5'-AMP + diphosphate + H(+) [RHEA:22828]
Step 3 of 9: phosphoribosyl-AMP cyclohydrolase (EC 3.5.4.19); phosphoribosyl-ATP diphosphatase (EC 3.6.1.31). Genes: hisI (Spa11_04550, A0A518K3A7)
  1-(5-phospho-beta-D-ribosyl)-5'-AMP + H2O = 1-(5-phospho-beta-D-ribosyl)-5-[(5-phospho-beta-D-ribosylamino)methylideneamino]imidazole-4-carboxamide [RHEA:20049]
  1-(5-phospho-beta-D-ribosyl)-ATP + H2O = 1-(5-phospho-beta-D-ribosyl)-5'-AMP + diphosphate + H(+) [RHEA:22828]
Step 4 of 9: 1-(5-phosphoribosyl)-5-[(5-phosphoribosylamino)methylideneamino]imidazole-4-carboxamide isomerase (EC 5.3.1.16). Genes: hisA (Spa11_34400, A0A518KBQ1)
  1-(5-phospho-beta-D-ribosyl)-5-[(5-phospho-beta-D-ribosylamino)methylideneamino]imidazole-4-carboxamide = 5-[(5-phospho-1-deoxy-D-ribulos-1-ylimino)methylamino]-1-(5-phospho-beta-D-ribosyl)imidazole-4-carboxamide [RHEA:15469]
Step 5 of 9: imidazole glycerol-phosphate synthase (EC 4.3.2.10). Genes: hisF (Spa11_40360, A0A518KDE0)
  5-[(5-phospho-1-deoxy-D-ribulos-1-ylimino)methylamino]-1-(5-phospho-beta-D-ribosyl)imidazole-4-carboxamide + L-glutamine = D-erythro-1-(imidazol-4-yl)glycerol 3-phosphate + 5-amino-1-(5-phospho-beta-D-ribosyl)imidazole-4-carboxamide + L-glutamate + H(+) [RHEA:24793]
Step 5 of 9: imidazole glycerol-phosphate synthase (EC 4.3.2.10); glutaminase (EC 3.5.1.2). Genes: hisH1 (Spa11_32040, A0A518KB27)
  5-[(5-phospho-1-deoxy-D-ribulos-1-ylimino)methylamino]-1-(5-phospho-beta-D-ribosyl)imidazole-4-carboxamide + L-glutamine = D-erythro-1-(imidazol-4-yl)glycerol 3-phosphate + 5-amino-1-(5-phospho-beta-D-ribosyl)imidazole-4-carboxamide + L-glutamate + H(+) [RHEA:24793]
  L-glutamine + H2O = L-glutamate + NH4(+) [RHEA:15889]
Step 6 of 9: imidazoleglycerol-phosphate dehydratase (EC 4.2.1.19). Genes: hisB (Spa11_25930, A0A518K9D5)
  D-erythro-1-(imidazol-4-yl)glycerol 3-phosphate = 3-(imidazol-4-yl)-2-oxopropyl phosphate + H2O [RHEA:11040]
Step 7 of 9: histidinol-phosphate transaminase (EC 2.6.1.9). Genes: hisC (Spa11_36660, A0A518KCG2)
  L-histidinol phosphate + 2-oxoglutarate = 3-(imidazol-4-yl)-2-oxopropyl phosphate + L-glutamate [RHEA:23744]
Step 9 of 9: histidinol dehydrogenase (EC 1.1.1.23). Genes: hisD (Spa11_36680, A0A518KCC8)
  L-histidinol + 2 NAD(+) + H2O = L-histidine + 2 NADH + 3 H(+) [RHEA:20641]
